EMBL GEMs Rhizobium larrymoorei ATCC 51759: Glutamate metabolism
Organism: Rhizobium larrymoorei ATCC 51759
4 reactions and 7 genes.
The model file names no subsystems; reactions are grouped by the subsystem or pathway that their identifiers have in BiGG, VMH, KEGG or MetaCyc, so a group may be only a fragment of its pathway.

reaction | equation | compartment | EC | gene rule | PMID
Glutamine synthetase | ATP + L-Glutamate + Ammonium => ADP + L-Glutamine + H+ + Phosphate | cytosol | 6.3.1.2 | WP_027673288.1 or WP_027674509.1 or WP_027675764.1 | -
Glutaminase | L-Glutamine + H2O => L-Glutamate + Ammonium | cytosol | 6.3.5.5 | WP_027673379.1 | -
Glutamate dehydrogenase  NAD | L-Glutamate + H2O + NAD+ => 2-Oxoglutarate + H+ + NADH + Ammonium | cytosol | 1.4.1.4 | WP_027673547.1 | -
Glutamate synthase (NADPH) | 2-Oxoglutarate + L-Glutamine + H+ + NADPH => 2 L-Glutamate + NADP+ | cytosol | 1.4.1.13 | WP_027675560.1 and WP_027675563.1 | -

Genes: WP_027673288.1, WP_027674509.1, WP_027675764.1, WP_027673547.1, WP_027673379.1, WP_027675560.1, WP_027675563.1